Pathway: Arginine biosynthesis - Amylolactobacillus amylophilus
KEGG pathway lah00220
Organism: Amylolactobacillus amylophilus (Prokaryotes > Bacteria > Bacilli > Amylolactobacillus)
Projected from a reference pathway through KEGG orthologs, so not all of it need apply to this organism.
Class: Metabolism > Amino acid metabolism

Reactions
  Ammonia => L-Glutamine. ATP + L-Glutamate + Ammonia <=> ADP + Orthophosphate + L-Glutamine (R00253, EC 6.3.1.2). Catalysed by glutamine synthetase: LA20533_00810.
  L-Glutamine => Carbamoyl phosphate. 2 ATP + L-Glutamine + HCO3- + H2O <=> 2 ADP + Orthophosphate + L-Glutamate + Carbamoyl phosphate (R00575, EC 6.3.5.5). Catalysed by carbamoyl-phosphate synthase large subunit: LA20533_08030; carbamoyl-phosphate synthase small subunit: LA20533_08035.
  L-Glutamine => Ammonia. L-Glutamine + H2O <=> L-Glutamate + Ammonia (R00256, EC 6.3.5.5). Catalysed by carbamoyl-phosphate synthase large subunit: LA20533_08030; carbamoyl-phosphate synthase small subunit: LA20533_08035.
